Others in Eggerthella lenta RC46F
Subsystem of AGORA2 Eggerthella lenta RC46F, a genome-scale metabolic model of Eggerthella lenta RC46F, version 2.01. It holds 3 reactions and 10 genes.

- NG,NG-Dimethyl-L-arginine + H2O <=> L-citrulline + Dimethylamine in the cytosol. NG,NG-Dimethyl-L-arginine dimethylamidohydrolase (EC 3.5.3.18), encoded by Eggerthella_lenta_RC46F.CDS.2942_CDS or Eggerthella_lenta_RC46F.CDS.1274_CDS or Eggerthella_lenta_RC46F.CDS.1274 or Eggerthella_lenta_RC46F.CDS.2942.
- ATP + Dephospho-CoA + H+ <=> Adenine + 2-(5-triphosphoribosyl)-3-dephospho-CoA in the cytosol. triphosphoribosyl-dephospho-CoA synthase, encoded by Eggerthella_lenta_RC46F.CDS.1017 or Eggerthella_lenta_RC46F.CDS.1017_CDS or Eggerthella_lenta_RC46F.CDS.1006 or Eggerthella_lenta_RC46F.CDS.1006_CDS.
- H2O + Peptide-L-methionine + Oxidized thioredoxin <=> Peptide-L-methionine (R)-S-oxide + Reduced thioredoxin in the cytosol. Peptide-methionine thioredoxin-disulfide S-oxidoreductase, encoded by Eggerthella_lenta_RC46F.CDS.2513 or Eggerthella_lenta_RC46F.CDS.2513_CDS.